EMBL GEMs Shewanella frigidimarina NCIMB 400: Alternate Carbon Metabolism
Organism: Shewanella frigidimarina NCIMB 400
86 reactions and 75 genes.
The model file names no subsystems; reactions are grouped by the subsystem or pathway that their identifiers have in BiGG, VMH, KEGG or MetaCyc, so a group may be only a fragment of its pathway.

1. 5-dehydro-D-gluconate reductase (5DGLCNR), EC 1.1.1.69
   5-Dehydro-D-gluconate + H+ + NADPH ⇌ D-Gluconate + NADP+  (cytosol)
   Genes: WP_011639065.1

2. Arabinose-5-phosphate isomerase (A5PISO), EC 5.3.1.13
   D-Ribulose 5-phosphate ⇌ D-Arabinose 5-phosphate  (cytosol)
   Genes: SFRI_RS17390 [WP_011638809_1]

3. N-acetylmuramate 6-phosphate hydrolase (ACM6PH), EC 4.2.1.126
   N-acetylmuramate 6-phosphate + H2O → N-Acetyl-D-glucosamine 6-phosphate + D-Lactate  (cytosol)

4. N-acetylglucosamine-6-phosphate deacetylase (AGDC), EC 3.5.1.25
   N-Acetyl-D-glucosamine 6-phosphate + H2O → Acetate + D-Glucosamine 6-phosphate  (cytosol)
   Genes: SFRI_RS00045 [WP_011635501_1]

5. Adenosine hydrolase (ADNUC), EC 3.2.2.8
   Adenosine + H2O → Adenine + D-Ribose  (cytosol)
   Genes: SFRI_RS17570 [WP_011638845_1]

6. Ribokinase (RBK), EC 2.7.1.15
   ATP + D-Ribose → ADP + H+ + Alpha-D-Ribose 5-phosphate  (cytosol)
   Genes: SFRI_RS00400 [WP_011635569_1] or WP_011638844.1

7. Phosphopentomutase (PPM), EC 5.4.2, 5.4.2.2, 5.4.2.7
   Alpha-D-Ribose 1-phosphate ⇌ Alpha-D-Ribose 5-phosphate  (cytosol)
   Genes: SFRI_RS05170 [WP_011636478_1] or SFRI_RS11110 [WP_011637615_1]

8. Alcohol dehydrogenase (methanol) (ALCD1), EC 1.1.1.244
   Methanol + NAD+ ⇌ Formaldehyde + H+ + NADH  (cytosol)
   Genes: kdnB [WP_011637226_1]

9. Alcohol dehydrogenase (glycerol) (ALCD19), EC 1.1.1.72
   D-Glyceraldehyde + H+ + NADH ⇌ Glycerol + NAD+  (cytosol)
   Genes: SFRI_RS17660 [WP_011638860_1] or SFRI_RS17715 [WP_011638870_1] or SFRI_RS20875 [WP_011639464_1]

10. Glycerol kinase (GLYK), EC 2.7.1.30
   ATP + Glycerol → ADP + Glycerol 3-phosphate + H+  (cytosol)
   Genes: glpK [WP_041413804_1]

11. Glycerol-3-phosphate dehydrogenase (NADP) (G3PD2), EC 1.1.1.94
   Glycerol 3-phosphate + NADP+ ⇌ Dihydroxyacetone phosphate + H+ + NADPH  (cytosol)
   Genes: gpsA [WP_011639423_1]

12. Alkaline phosphatase (ALKP), EC 3.1.3.2
   Dihydroxyacetone phosphate + H2O → Dihydroxyacetone + Phosphate  (cytosol)
   Genes: WP_011636029.1 or WP_011637994.1

13. Alcohol dehydrogenase (butanol) (ALCD4), EC 1.1.1, 1.1.1.-
   NAD+ + Butanol ⇌ Butanal + H+ + NADH  (cytosol)
   Genes: kdnB [WP_011637226_1] or SFRI_RS17715 [WP_011638870_1]

14. Aldehyde dehydrogenase (butanal, NAD) (ALDD4)
   Butanal + H2O + NAD+ → Butyrate (n-C4:0) + 2 H+ + NADH  (cytosol)

15. Allantoate amidohydrolase (ALLTAMH), EC 3.5.3.9
   Allantoate + 2 H+ + 2 H2O → CO2 + 2 Ammonium + (-)-Ureidoglycolate  (cytosol)

16. L-fucose isomerase (ARABDI), EC 5.3.1.3
   D Arabinose ⇌ D-Ribulose  (cytosol)
   Genes: mutS [WP_011636535_1]

17. 3,5-cyclic-nucleotide phosphodiesterase (CDGUNPD)
   H2O + Cyclic diguanosine monophosphate → H+ + 5-Phosphoguanylyl(3->5)guanosine  (cytosol)
   Genes: SFRI_RS21835 [WP_011635904_1] or SFRI_RS05120 [WP_011636468_1] or SFRI_RS06515 [WP_011636740_1] or SFRI_RS12625 [WP_011637913_1] or SFRI_RS12780 [WP_011637943_1] or SFRI_RS14070 [WP_011638168_1] or SFRI_RS14260 [WP_011638204_1] or SFRI_RS20115 [WP_011639321_1] or SFRI_RS20585 [WP_011639412_1] or WP_041413617.1 or WP_081430117.1

18. Cytidine hydrolase (CYTDH), EC 3.2.2.8
   Cytidine + H2O → Cytosine + D-Ribose  (cytosol)
   Genes: SFRI_RS17570 [WP_011638845_1] or rihA [WP_011639431_1]

19. Diacetylchitobiose-6-phosphate hydrolase (DC6PH)
   Diacetylchitobiose-6-phosphate + H2O → N-Acetyl-D-glucosamine + N-Acetyl-D-glucosamine 6-phosphate  (cytosol)

20. 2,4-dihydroxyhept-2-ene-1,7-dioic acid aldolase (DHEDAA), EC 4.1.2.52
   2,4-Dihydroxyhept-2-enedioate → Pyruvate + Succinic semialdehyde  (cytosol)

21. Methylisocitrate lyase (MCITL2), EC 4.1.3.30
   Methylisocitrate ⇌ Pyruvate + Succinate  (cytosol)
   Genes: prpB [WP_011637321_1]

22. Deoxyribokinase (DRBK), EC 2.7.1.15
   ATP + Deoxyribose → 2-Deoxy-D-ribose 5-phosphate + ADP + H+  (cytosol)
   Genes: SFRI_RS00400 [WP_011635569_1] or WP_011638844.1

23. Deoxyribose-phosphate aldolase (DRPA), EC 4.1.2.4
   2-Deoxy-D-ribose 5-phosphate → Acetaldehyde + Glyceraldehyde 3-phosphate  (cytosol)
   Genes: deoC [WP_011636476_1]

24. Aldehyde dehydrogenase (acetaldehyde, NAD) (ALDD2x), EC 1.2.1.5
   Acetaldehyde + H2O + NAD+ → Acetate + 2 H+ + NADH  (cytosol)
   Genes: SFRI_RS04540 [WP_011636357_1]

25. Phosphopentomutase 2 (deoxyribose) (PPM2), EC 5.4.2.7
   2-Deoxy-D-ribose 1-phosphate ⇌ 2-Deoxy-D-ribose 5-phosphate  (cytosol)
   Genes: SFRI_RS05170 [WP_011636478_1]

26. D(-)-tartrate dehydratase (DTARTD), EC 4.2.1.81
   D-tartrate → H2O + Oxaloacetate  (cytosol)

27. 2-methylcitrate synthase (MCITS), EC 2.3.3.5
   H2O + Oxaloacetate + Propanoyl-CoA → 2-Methylcitrate + CoA + H+  (cytosol)
   Genes: prpC [WP_011637322_1]

28. 2-methylcitrate dehydratase (MCITD), EC 4.2.1.79
   2-Methylcitrate → Cis-2-Methylaconitate + H2O  (cytosol)

29. 2-methylisocitrate dehydratase (MICITDr), EC 4.2.1.99
   Cis-2-Methylaconitate + H2O ⇌ Methylisocitrate  (cytosol)
   Genes: acnA [WP_011635720_1] or acnB [WP_011639185_1] or WP_086019802.1

30. Fatty acid oxidation (Butanoyl-CoA ) (FAO4)
   Butanoyl-CoA + FAD + H2O + NAD+ → Acetoacetyl-CoA + FADH2 + H+ + NADH  (cytosol)
   Genes: fadB [WP_011635505_1] and fadE [WP_011637332_1]

31. Glycerol-2-phosphate phosphatase (G2PP), EC 3.1.3.19
   Glycerol 2-phosphate + H2O → Glycerol + Phosphate  (cytosol)
   Genes: suhB [WP_011637882_1]

32. Aldose-1-epimerase (GALM2pp), EC 5.1.3.3
   Beta D-Galactose → D-Galactose  (periplasm)
   Genes: SFRI_RS17885 [WP_011638899_1] or SFRI_RS18855 [WP_011639084_1]

33. Hydroxypyruvate reductase (NADH) (HPYRRx), EC 1.1.1.81
   H+ + Hydroxypyruvate + NADH → (R)-Glycerate + NAD+  (cytosol)
   Genes: WP_011638285.1 or SFRI_RS15865 [WP_011638515_1]

34. Tartronate semialdehyde reductase (TRSARr), EC 1.1.1.60
   2-Hydroxy-3-oxopropanoate + H+ + NADH ⇌ (R)-Glycerate + NAD+  (cytosol)
   Genes: SFRI_RS10705 [WP_011637536_1]

35. Acetyl-CoA:hexanoate-CoA transferase (HXCT), EC 2.8.3.8
   Acetyl-CoA + Hexanoate (n-C6:0) → Acetate + Hexanoyl-CoA (n-C6:0CoA)  (cytosol)

36. B-galactosidase (LACZ), EC 3.2.1.23
   H2O + Lactose → D-Galactose + D-Glucose  (cytosol)
   Genes: SFRI_RS06775 [WP_011636792_1]

37. Galactokinase (GALKr), EC 2.7.1.6
   ATP + D-Galactose ⇌ ADP + Alpha-D-Galactose 1-phosphate + H+  (cytosol)
   Genes: galK [WP_011639083_1]

38. B-galactosidase (LACZpp), EC 3.2.1.23
   H2O + Lactose → D-Galactose + D-Glucose  (periplasm)
   Genes: SFRI_RS06775 [WP_011636792_1]

39. Lactaldehyde dehydrogenase (LCADi), EC 1.2.1.22
   H2O + L-Lactaldehyde + NAD+ → 2 H+ + L-Lactate + NADH  (cytosol)
   Genes: adhE [WP_011637360_1]

40. Lacaldehyde reductase (S-propane-1,2-diol forming) (LCARS), EC 1.1.1.77
   H+ + L-Lactaldehyde + NADH ⇌ (S)-Propane-1,2-diol + NAD+  (cytosol)
   Genes: kdnB [WP_011637226_1]

41. Mannonate oxidoreductase (MANAO), EC 1.1.1.57
   D-Mannonate + NAD+ ⇌ D-Fructuronate + H+ + NADH  (cytosol)
   Genes: SFRI_RS09785 [WP_011637364_1]

42. D-mannonate hydrolyase (MNNH), EC 4.2.1.8
   D-Mannonate → 2-Dehydro-3-deoxy-D-gluconate + H2O  (cytosol)

43. 2-dehydro-3-deoxygluconokinase (DDGLK), EC 2.7.1.45
   2-Dehydro-3-deoxy-D-gluconate + ATP → 2-Dehydro-3-deoxy-D-gluconate 6-phosphate + ADP + H+  (cytosol)
   Genes: SFRI_RS16040 [WP_011638550_1]

44. Maltose trehalose isomerase (MTI), EC 5.4.99.16
   Trehalose ⇌ Maltose  (cytosol)
   Genes: SFRI_RS14715 [WP_011638294_1]

45. Amylomaltase (maltotriose) (AMALT1), EC 2.4.1.25
   Maltose + Maltotriose → D-Glucose + Maltotetraose  (cytosol)
   Genes: malQ [WP_011637622_1]

46. Amylomaltase (maltotetraose) (AMALT2), EC 2.4.1.25
   Maltose + Maltotetraose → D-Glucose + Maltopentaose  (cytosol)
   Genes: malQ [WP_011637622_1]

47. Amylomaltase (maltopentaose) (AMALT3), EC 2.4.1.25
   Maltose + Maltopentaose → D-Glucose + Maltohexaose  (cytosol)
   Genes: malQ [WP_011637622_1]

48. Amylomaltase (maltohexaose) (AMALT4), EC 2.4.1.25
   Maltose + Maltohexaose → D-Glucose + Maltoheptaose  (cytosol)
   Genes: malQ [WP_011637622_1]

49. Maltodextrin glucosidase (maltoheptaose) (MLTG5), EC 3.2.1.20
   H2O + Maltoheptaose → D-Glucose + Maltohexaose  (cytosol)
   Genes: SFRI_RS09195 [WP_011637254_1]

50. Maltodextrin glucosidase (maltohexaose) (MLTG4), EC 3.2.1.20
   H2O + Maltohexaose → D-Glucose + Maltopentaose  (cytosol)
   Genes: SFRI_RS09195 [WP_011637254_1]

51. Maltodextrin glucosidase (maltopentaose) (MLTG3), EC 3.2.1.74
   H2O + Maltopentaose → D-Glucose + Maltotetraose  (cytosol)
   Genes: SFRI_RS09195 [WP_011637254_1]

52. Maltodextrin glucosidase (maltotetraose) (MLTG2)
   H2O + Maltotetraose → D-Glucose + Maltotriose  (cytosol)
   Genes: SFRI_RS09195 [WP_011637254_1]

53. Maltodextrin glucosidase (maltotriose) (MLTG1), EC 3.2.1.20
   H2O + Maltotriose → D-Glucose + Maltose  (cytosol)
   Genes: SFRI_RS09195 [WP_011637254_1]

54. 2-Oxobutanoate formate lyase (OBTFL), EC 2.3.1.54
   2-Oxobutanoate + CoA → Formate + Propanoyl-CoA  (cytosol)
   Genes: pflB [WP_011637927_1] or (pflB [WP_011637927_1] and pflA [WP_011637928_1])

55. Phosphate acetyltransferase (PTA2), EC 2.3.1.8
   Phosphate + Propanoyl-CoA → CoA + Propanoyl phosphate  (cytosol)
   Genes: pta [WP_011637931_1]

56. Propionate kinase (PPAKr), EC 2.7.2.15
   ADP + Propanoyl phosphate ⇌ ATP + Propionate (n-C3:0)  (cytosol)

57. Acetate-CoA ligase (ADP-forming) (ACCOAL), EC 6.2.1.13
   ATP + CoA + Propionate (n-C3:0) → ADP + Phosphate + Propanoyl-CoA  (cytosol)
   Genes: acs [WP_011636942_1]

58. Phenylacetate-CoA ligase (PACCOAL), EC 6.2.1.30
   ATP + CoA + Phenylacetic acid → AMP + Phenylacetyl-CoA + Diphosphate  (cytosol)
   Genes: WP_011637302.1

59. Phosphoglycolate phosphatase (PGLYCP), EC 3.1.3.18
   2-Phosphoglycolate + H2O → Glycolate + Phosphate  (cytosol)
   Genes: SFRI_RS01980 [WP_011635872_1] or hxpB [WP_041413246_1] or WP_041413502.1

60. Phosphoglucomutase (PGMT), EC 5.4.2.5
   D-Glucose 1-phosphate ⇌ D-Glucose 6-phosphate  (cytosol)
   Genes: pgm [WP_011637376_1] or hxpB [WP_041413246_1]

61. Alpha,alpha-trehalose-phosphate synthase (UDP-forming) (TRE6PS), EC 2.4.1.15
   D-Glucose 6-phosphate + UDPglucose → H+ + Alpha,alpha'-Trehalose 6-phosphate + UDP  (cytosol)

62. Trehalose-6-phosphate hydrolase (TRE6PH), EC 3.2.1.93
   H2O + Alpha,alpha'-Trehalose 6-phosphate → D-Glucose 6-phosphate + D-Glucose  (cytosol)
   Genes: SFRI_RS09195 [WP_011637254_1]

63. Phosphomannomutase (PMANM), EC 5.4.2.8
   D-Mannose 1-phosphate ⇌ D-Mannose 6-phosphate  (cytosol)
   Genes: SFRI_RS11110 [WP_011637615_1]

64. Phenylpropanoate Dioxygenase (PPPNDO), EC 1.14.12.19
   H+ + NADH + O2 + Phenylpropanoate → Cis-3-(3-carboxyethyl)-3,5-cyclohexadiene-1,2-diol + NAD+  (cytosol)

65. 2,3-dihydroxyphenylpropionate dehydrogenase (DHPPD), EC 1.3.1.87
   Cis-3-(3-carboxyethyl)-3,5-cyclohexadiene-1,2-diol + NAD+ → 3-(2,3-Dihydroxyphenyl)propanoate + H+ + NADH  (cytosol)

66. 2,3-dihydroxypheylpropionate 1,2-dioxygenase (HPPPNDO), EC 1.13.11.16
   3-(2,3-Dihydroxyphenyl)propanoate + O2 → H+ + 2-Hydroxy-6-oxonona-2,4-diene-1,9-dioate  (cytosol)

67. 2-hydroxy-6-ketonona-2,4-dienedioic acid hydrolase (HKNDDH), EC 3.7.1.14
   H2O + 2-Hydroxy-6-oxonona-2,4-diene-1,9-dioate → H+ + 2-Oxopent-4-enoate + Succinate  (cytosol)
   Genes: SFRI_RS00335 [WP_011635556_1] or SFRI_RS18910 [WP_011639095_1] or SFRI_RS20305 [WP_041413256_1]

68. 2-oxopent-4-enoate hydratase (OP4ENH), EC 4.2.1.80
   H2O + 2-Oxopent-4-enoate → 4-Hydroxy-2-oxopentanoate  (cytosol)
   Genes: SFRI_RS10675 [WP_011637531_1]

69. Sucrose hydrolyzing enzyme (SUCR), EC 3.2.1.48
   H2O + Sucrose → D-Fructose + D-Glucose  (cytosol)
   Genes: SFRI_RS09195 [WP_011637254_1]

70. Hexokinase (D-fructose:ATP) (HEX7), EC 2.7.1.4
   ATP + D-Fructose → ADP + D-Fructose 6-phosphate + H+  (cytosol)
   Genes: mak [WP_011636795_1] or SFRI_RS09790 [WP_011637365_1] or SFRI_RS20495 [WP_011639394_1]

71. Alpha,alpha-trehalase (TREH), EC 3.2.1.28
   H2O + Trehalose → 2 D-Glucose  (cytosol)
   Genes: treF [WP_011638925_1]

72. Alpha,alpha-trehalase (periplasm) (TREHpp), EC 3.2.1.28
   H2O + Trehalose → 2 D-Glucose  (periplasm)
   Genes: treF [WP_011638925_1]

73. UDP-N-acetyl-D-galactosamine pyrophosphohydrolase (periplasm) (UACGALPpp), EC 3.6.1.45
   H2O + UDP-N-acetyl-D-galactosamine → N-Acetyl-D-galactosamine 1-phosphate + 2 H+ + UMP  (periplasm)
   Genes: ushA [WP_011637764_1]

74. UDP-N-acetyl-D-glucosamine pyrophosphohydrolase (periplasm) (UACGAMPpp), EC 3.6.1.45
   H2O + UDP-N-acetyl-D-glucosamine → N-Acetyl-D-glucosamine 1-phosphate + 2 H+ + UMP  (periplasm)
   Genes: ushA [WP_011637764_1]

75. UDPglucose 4-epimerase (UDPG4E), EC 5.1.3.2
   UDPglucose ⇌ UDPgalactose  (cytosol)
   Genes: galE [WP_011636801_1]

76. UDPgalactose pyrophosphohydrolase (UDPGALPpp), EC 3.6.1.45
   H2O + UDPgalactose → Alpha-D-Galactose 1-phosphate + 2 H+ + UMP  (periplasm)
   Genes: ushA [WP_011637764_1]

77. UDPglucose pyrophosphohydrolase (UDPGPpp), EC 3.6.1.9
   H2O + UDPglucose → D-Glucose 1-phosphate + 2 H+ + UMP  (periplasm)
   Genes: ushA [WP_011637764_1]

78. UDP-D-glucuronate pyrophosphohydrolase (periplasm) (UGLCURPpp)
   H2O + UDP-D-glucuronate → D-Glucuronate 1-phosphate + 2 H+ + UMP  (periplasm)
   Genes: ushA [WP_011637764_1]

79. Uridine hydrolase (URIH), EC 3.2.2.3
   H2O + Uridine → D-Ribose + Uracil  (cytosol)
   Genes: SFRI_RS17570 [WP_011638845_1] or rihA [WP_011639431_1]

80. L-xylulokinase (XYLK2), EC 2.7.1.53
   ATP + L-Xylulose → ADP + H+ + L-Xylulose 5-phosphate  (cytosol)

81. L-xylulose 5-phosphate 3-epimerase (X5PL3E), EC 5.1.3.22
   L-Xylulose 5-phosphate → L-Ribulose 5-phosphate  (cytosol)

82. L-ribulose-phosphate 4-epimerase (RBP4E), EC 5.1.3.4
   L-Ribulose 5-phosphate ⇌ D-Xylulose 5-phosphate  (cytosol)
   Genes: WP_011636273.1

83. Gamma-glutamyl-gamma aminobutyric acid dehydrogenase (GGGABADr), EC 1.2.1.-
   Gamma-glutamyl-gamma-butyraldehyde + H2O + NADP+ ⇌ Gamma-glutamyl-gamma aminobutyric acid + 2 H+ + NADPH  (cytosol)

84. Gamma-glutamyl-gamma-aminobutyric acid hydrolase (GGGABAH), EC 3.5.1.94
   Gamma-glutamyl-gamma aminobutyric acid + H2O → 4-Aminobutanoate + L-Glutamate  (cytosol)
   Genes: SFRI_RS15565 [WP_011638458_1]

85. Gamma glutamyl putrescine synthase (GGPTRCS), EC 6.3.1.11
   ATP + L-Glutamate + Putrescine → ADP + Gamma-glutamyl-putrescine + H+ + Phosphate  (cytosol)
   Genes: SFRI_RS15560 [WP_011638457_1]

86. Gamma glutamyl putrescine oxidase (GGPTRCO)
   Gamma-glutamyl-putrescine + H2O + O2 → Gamma-glutamyl-gamma-butyraldehyde + Hydrogen peroxide + Ammonium  (cytosol)
   Genes: SFRI_RS15530 [WP_011638451_1]